Ubiquinone biosynthesis in Fretibacterium fastidiosum SGP1

Genome GCF_000210715.1 (Synergistota); 1 of 9 orthologous groups present.

- UbiG, 2-polyprenyl-6-hydroxyphenol methylase (COG2227; EC 2.1.1.222): SY1_RS01165 (WP_015555910.1, 232 aa), SY1_RS08590 (WP_015556788.1, 248 aa)
  a 3-(all-trans-polyprenyl)benzene-1,2-diol + S-adenosyl-L-methionine = a 2-methoxy-6-(all-trans-polyprenyl)phenol + S-adenosyl-L-homocysteine + H(+)
Not found in this genome: UbiC (COG3161), UbiA (COG0382), UbiD (COG0043), UbiX (COG0163), UbiH (COG0654), AarF (COG0661), COQ7 (COG2941), COQ4 (COG5031)
